Organism: Oryza brachyantha
Source: MapMan bin assignment (PLAZA 5.0)

Genes assigned to this bin (1):
- OB01G12710

MapMan bin: RNA processing > RNA modification > N6-threonylcarbamoylation > KEOPS/EKC threonylcarbamoyl-AMP synthase complex > component CGI121
Identifier: 16.5.2.2.3
Parent bin: RNA processing > RNA modification > N6-threonylcarbamoylation > KEOPS/EKC threonylcarbamoyl-AMP synthase complex
